Organism: Actinidia chinensis
Source: MapMan bin assignment (PLAZA 5.0)

Component (2):
Actinidia20431, Actinidia03696

Component (1):
Actinidia39490

MapMan bin: DNA damage response > homologous recombination repair (HR) > Smc5-Smc6 complex > NSE5-NSE6 subcomplex
Identifier: 14.3.6.3
Parent bin: DNA damage response > homologous recombination repair (HR) > Smc5-Smc6 complex
Child terms with annotated genes: DNA damage response > homologous recombination repair (HR) > Smc5-Smc6 complex > NSE5-NSE6 subcomplex > component NSE5 (2); DNA damage response > homologous recombination repair (HR) > Smc5-Smc6 complex > NSE5-NSE6 subcomplex > component NSE6/SNI1 (1)
